# EPHA4
Organism: Equus caballus

Receptors in cell-cell communication lists:
1. EFNA1: listed by ConnectomeDB2025; inferred from the human pair; PMID 22568954
2. EFNA2: listed by ConnectomeDB2025; inferred from the human pair; PMID 22568954
3. EFNA3: listed by ConnectomeDB2025; inferred from the human pair; PMID 22568954
4. EFNA4: listed by ConnectomeDB2025; inferred from the human pair; PMID 22568954
5. EFNA5: listed by ConnectomeDB2025; inferred from the human pair; PMID 22568954, 23959867
6. EFNB1: listed by ConnectomeDB2025; inferred from the human pair; PMID 22568954
7. EFNB2: listed by ConnectomeDB2025; inferred from the human pair; PMID 22568954
8. EFNB3: listed by ConnectomeDB2025; inferred from the human pair; PMID 22568954